GMP biosynthesis in Hymenobacter ginkgonis

Class: Purine metabolism. Proteins placed by automatic annotation (unreviewed entries).

Sub-pathway: GMP from XMP (L-Gln route)
Step 1 of 1: GMP synthase (glutamine-hydrolyzing) (EC 6.3.5.2). Genes: guaA (GO988_03350, A0A7K1TAC8)
  XMP + L-glutamine + ATP + H2O = GMP + L-glutamate + AMP + diphosphate + 2 H(+) [RHEA:11680]
